UDP-N-acetyl-alpha-D-glucosamine biosynthesis in Mycobacterium vicinigordonae

Class: Nucleotide-sugar biosynthesis. Proteins placed by automatic annotation (unreviewed entries).

Sub-pathway: UDP-N-acetyl-alpha-D-glucosamine from N-acetyl-alpha-D-glucosamine 1-phosphate
Step 1 of 1: UDP-N-acetylglucosamine diphosphorylase (EC 2.7.7.23); glucosamine-1-phosphate N-acetyltransferase (EC 2.3.1.157). Genes: glmU (H0P51_22840, A0A7D6I7I5)
  N-acetyl-alpha-D-glucosamine 1-phosphate + UTP + H(+) = UDP-N-acetyl-alpha-D-glucosamine + diphosphate [RHEA:13509]
  alpha-D-glucosamine 1-phosphate + acetyl-CoA = N-acetyl-alpha-D-glucosamine 1-phosphate + CoA + H(+) [RHEA:13725]
